Organism: Glycine max
Source: MapMan bin assignment (MapMan store resource 533)

Genes assigned to this bin (2):
- glyma.19g233800
- LOC100810019 (cell cycle checkpoint control protein RAD9A)

MapMan bin: DNA damage response > DNA damage sensing and signalling > ATR pathway > 9-1-1 DNA damage sensor complex > component RAD9
Identifier: 14.1.2.1.1
Parent bin: DNA damage response > DNA damage sensing and signalling > ATR pathway > 9-1-1 DNA damage sensor complex
